# Naphthalene degradation - Kribbella soli
KEGG pathway ksl00626
Organism: Kribbella soli (Prokaryotes > Bacteria > Actinomycetota > Kribbella)
Genes are placed on KEGG's reference pathway by orthology. The organism may not use every step.
Class: Metabolism > Xenobiotics biodegradation and metabolism

## Reactions
  1-Hydroxymethylnaphthalene => 1-Naphthaldehyde. 1-Hydroxymethylnaphthalene + NAD+ <=> 1-Naphthaldehyde + NADH + H+ (R06917, EC 1.1.1.1). Catalysed by alcohol dehydrogenase, propanol-preferring: OG809_21460.
  (2-Naphthyl)methanol => 2-Naphthaldehyde. (2-Naphthyl)methanol + NAD+ <=> 2-Naphthaldehyde + NADH + H+ (R06927, EC 1.1.1.1). Catalysed by alcohol dehydrogenase, propanol-preferring: OG809_21460.
